A KEGG organism pathway
Organism: Metallosphaera cuprina (Prokaryotes > Archaea > Thermoproteota > Metallosphaera)
The steps and any description are KEGG's general ones. This genome's genes are matched to them by orthology.

Reaction sequence 1 (genes listed for only part of it):
Step 1: D-Galactose <=> alpha-D-Galactose (R10619, EC 5.1.3.3). Catalysed by aldose 1-epimerase: Mcup_0746.
Step 2: alpha-D-Galactose => alpha-D-Galactose 1-phosphate. Reaction R01092. No gene is listed for this step.
Step 3: alpha-D-Galactose 1-phosphate + UDP-glucose <=> UDP-alpha-D-galactose + D-Glucose 1-phosphate. Reaction R00955. No gene is listed for this step.
Step 4: UDP-alpha-D-galactose <=> UDP-glucose. UDP-glucose <=> UDP-alpha-D-galactose (R00291, EC 5.1.3.2). Catalysed by UDP-glucose 4-epimerase: Mcup_1899.

Further reactions:
D-Galactonate => 2-Dehydro-3-deoxy-D-galactonate. D-Galactonate <=> 2-Dehydro-3-deoxy-D-galactonate + H2O (R03033, EC 4.2.1.140). Catalysed by gluconate/galactonate dehydratase: Mcup_0900.
2-Dehydro-3-deoxy-D-galactonate => 2-Dehydro-3-deoxy-6-phospho-D-galactonate. ATP + 2-Dehydro-3-deoxy-D-galactonate <=> ADP + 2-Dehydro-3-deoxy-6-phospho-D-galactonate (R03387, EC 2.7.1.178). Catalysed by 2-dehydro-3-deoxyglucono/galactono-kinase: Mcup_0948.
2-Dehydro-3-deoxy-6-phospho-D-galactonate => D-Glyceraldehyde 3-phosphate. 2-Dehydro-3-deoxy-6-phospho-D-galactonate <=> Pyruvate + D-Glyceraldehyde 3-phosphate (R01064, EC 4.1.2.55). Catalysed by 2-dehydro-3-deoxy-phosphogluconate/2-dehydro-3-deoxy-6-phosphogalactonate aldolase: Mcup_0949.
D-Galactose => D-Galactono-1,5-lactone. D-Galactose + NADP+ <=> D-Galactono-1,5-lactone + NADPH + H+ (R01096, EC 1.1.1.359). Catalysed by aldose 1-dehydrogenase [NAD(P)+]: Mcup_0902.
D-Galactose => D-Galactono-1,5-lactone. D-Galactose + NAD+ <=> D-Galactono-1,5-lactone + NADH + H+ (R08544, EC 1.1.1.359). Catalysed by aldose 1-dehydrogenase [NAD(P)+]: Mcup_0902.
Sucrose => D-Glucose + D-Fructose. Sucrose + H2O <=> D-Fructose + D-Glucose (R00801, EC 3.2.1.20). Catalysed by alpha-glucosidase: Mcup_1213.
D-Glucose 1-phosphate <=> alpha-D-Glucose 6-phosphate (R00959, EC 5.4.2.2). Catalysed by phosphomannomutase / phosphoglucomutase: Mcup_1849.
2-Dehydro-3-deoxy-D-galactonate => D-Glyceraldehyde. 2-Dehydro-3-deoxy-D-galactonate <=> Pyruvate + D-Glyceraldehyde (R10616, EC 4.1.2.55). Catalysed by 2-dehydro-3-deoxy-phosphogluconate/2-dehydro-3-deoxy-6-phosphogalactonate aldolase: Mcup_0949.

The pathway described above: Galactose metabolism - Metallosphaera cuprina
KEGG pathway mcn00052
Class: Metabolism > Carbohydrate metabolism

Modules complete in this genome:
Non-phosphorylative Entner-Doudoroff pathway, gluconate/galactonate => glycerate (M00309)
Semi-phosphorylative Entner-Doudoroff pathway, gluconate/galactonate => glycerate-3P (M00633)
